# Chromatin organisation > post-translational histone modification > histone lysine methylation > COMPASS histone trimethylation complex

Organism: Aquilegia oxysepala
Source: MapMan bin assignment (PLAZA 5.0)

Chromatin organisation > post-translational histone modification > histone lysine methylation > COMPASS histone trimethylation complex > component ASH2 (4):
Aqoxy3G03849, Aqoxy2G00222, Aqoxy1G00230, Aqoxy3G02211

Chromatin organisation > post-translational histone modification > histone lysine methylation > COMPASS histone trimethylation complex > component RBL (1):
Aqoxy1G00569

Chromatin organisation > post-translational histone modification > histone lysine methylation > COMPASS histone trimethylation complex > component WDR5 (2):
Aqoxy2G03372, Aqoxy5G01866

Chromatin organisation > post-translational histone modification > histone lysine methylation > COMPASS histone trimethylation complex > auxiliary component S2Lb (1):
Aqoxy6G02056

Identifier: 12.3.3.1
Parent bin: Chromatin organisation > post-translational histone modification > histone lysine methylation
Child terms with annotated genes: Chromatin organisation > post-translational histone modification > histone lysine methylation > COMPASS histone trimethylation complex > component ASH2 (4); Chromatin organisation > post-translational histone modification > histone lysine methylation > COMPASS histone trimethylation complex > component RBL (1); Chromatin organisation > post-translational histone modification > histone lysine methylation > COMPASS histone trimethylation complex > component WDR5 (2); Chromatin organisation > post-translational histone modification > histone lysine methylation > COMPASS histone trimethylation complex > auxiliary component S2Lb (1)
